Cell cycle organisation > DNA replication > elongation > DNA polymerase delta complex > component POLD3
Triticum dicoccoides, MapMan bin assignment (PLAZA 5.0)

Identifier: 13.2.3.2.3
Parent bin: Cell cycle organisation > DNA replication > elongation > DNA polymerase delta complex

Genes assigned to this bin (2):
- TRIDC3AG017540
- TRIDC3BG022140
